A KEGG organism pathway
Organism: Streptomyces genisteinicus (Prokaryotes > Bacteria > Actinomycetota > Streptomyces)
The steps and any description are KEGG's general ones. This genome's genes are matched to them by orthology.

## Reaction sequence 1 (genes listed for only part of it)
(1) Palmitoyl-CoA => trans-Hexadec-2-enoyl-CoA. Palmitoyl-CoA + FAD <=> trans-Hexadec-2-enoyl-CoA + FADH2 (R01279, EC 1.3.3.6, 1.3.8.7). Catalysed by acyl-CoA oxidase: IAG43_03415; acyl-CoA dehydrogenase: IAG43_11045, IAG43_24795, IAG43_32110, IAG43_05850, IAG43_25345.
(2) trans-Hexadec-2-enoyl-CoA <=> (S)-3-Hydroxyhexadecanoyl-CoA. (S)-3-Hydroxyhexadecanoyl-CoA <=> trans-Hexadec-2-enoyl-CoA + H2O (R04738, EC 4.2.1.17). Catalysed by enoyl-CoA hydratase: IAG43_13465, IAG43_02305; 3-hydroxyacyl-CoA dehydrogenase / enoyl-CoA hydratase / 3-hydroxybutyryl-CoA epimerase: IAG43_28225, IAG43_29180.
(3) (S)-3-Hydroxyhexadecanoyl-CoA <=> 3-Oxopalmitoyl-CoA. (S)-3-Hydroxyhexadecanoyl-CoA + NAD+ <=> 3-Oxopalmitoyl-CoA + NADH + H+ (R04737, EC 1.1.1.35). Catalysed by 3-hydroxyacyl-CoA dehydrogenase / enoyl-CoA hydratase / 3-hydroxybutyryl-CoA epimerase: IAG43_28225, IAG43_29180.
(4) 3-Oxopalmitoyl-CoA <=> Tetradecanoyl-CoA + Acetyl-CoA. Tetradecanoyl-CoA + Acetyl-CoA <=> CoA + 3-Oxopalmitoyl-CoA (R03991, EC 2.3.1.16). Catalysed by acetyl-CoA acyltransferase: IAG43_25950.
(5) Tetradecanoyl-CoA => trans-Tetradec-2-enoyl-CoA. Tetradecanoyl-CoA + FAD <=> trans-Tetradec-2-enoyl-CoA + FADH2 (R03990, EC 1.3.3.6, 1.3.8.7). Catalysed by acyl-CoA oxidase: IAG43_03415; acyl-CoA dehydrogenase: IAG43_11045, IAG43_24795, IAG43_32110, IAG43_05850, IAG43_25345.
(6) trans-Tetradec-2-enoyl-CoA <=> (S)-3-Hydroxytetradecanoyl-CoA. (S)-3-Hydroxytetradecanoyl-CoA <=> trans-Tetradec-2-enoyl-CoA + H2O (R04740, EC 4.2.1.17). Catalysed by enoyl-CoA hydratase: IAG43_13465, IAG43_02305; 3-hydroxyacyl-CoA dehydrogenase / enoyl-CoA hydratase / 3-hydroxybutyryl-CoA epimerase: IAG43_28225, IAG43_29180.
(7) (S)-3-Hydroxytetradecanoyl-CoA <=> 3-Oxotetradecanoyl-CoA. (S)-3-Hydroxytetradecanoyl-CoA + NAD+ <=> 3-Oxotetradecanoyl-CoA + NADH (R04739, EC 1.1.1.35). Catalysed by 3-hydroxyacyl-CoA dehydrogenase / enoyl-CoA hydratase / 3-hydroxybutyryl-CoA epimerase: IAG43_28225, IAG43_29180.
(8) 3-Oxotetradecanoyl-CoA <=> Lauroyl-CoA + Acetyl-CoA. Lauroyl-CoA + Acetyl-CoA <=> CoA + 3-Oxotetradecanoyl-CoA (R03858, EC 2.3.1.16). Catalysed by acetyl-CoA acyltransferase: IAG43_25950.
(9) Lauroyl-CoA => 2-trans-Dodecenoyl-CoA. Lauroyl-CoA + FAD <=> 2-trans-Dodecenoyl-CoA + FADH2 (R03857, EC 1.3.3.6, 1.3.8.7). Catalysed by acyl-CoA oxidase: IAG43_03415; acyl-CoA dehydrogenase: IAG43_11045, IAG43_24795, IAG43_32110, IAG43_05850, IAG43_25345.
(10) 2-trans-Dodecenoyl-CoA <=> (S)-3-Hydroxydodecanoyl-CoA. (S)-3-Hydroxydodecanoyl-CoA <=> 2-trans-Dodecenoyl-CoA + H2O (R04170, EC 4.2.1.17). Catalysed by enoyl-CoA hydratase: IAG43_13465, IAG43_02305; 3-hydroxyacyl-CoA dehydrogenase / enoyl-CoA hydratase / 3-hydroxybutyryl-CoA epimerase: IAG43_28225, IAG43_29180.
(11) (S)-3-Hydroxydodecanoyl-CoA <=> 3-Oxododecanoyl-CoA. (S)-3-Hydroxydodecanoyl-CoA + NAD+ <=> 3-Oxododecanoyl-CoA + NADH + H+ (R04741, EC 1.1.1.35). Catalysed by 3-hydroxyacyl-CoA dehydrogenase / enoyl-CoA hydratase / 3-hydroxybutyryl-CoA epimerase: IAG43_28225, IAG43_29180.
(12) 3-Oxododecanoyl-CoA <=> Decanoyl-CoA + Acetyl-CoA. Decanoyl-CoA + Acetyl-CoA <=> CoA + 3-Oxododecanoyl-CoA (R04742, EC 2.3.1.16). Catalysed by acetyl-CoA acyltransferase: IAG43_25950.
(13) Decanoyl-CoA => trans-Dec-2-enoyl-CoA. Decanoyl-CoA + FAD <=> trans-Dec-2-enoyl-CoA + FADH2 (R04754, EC 1.3.3.6, 1.3.8.7). Catalysed by acyl-CoA oxidase: IAG43_03415; acyl-CoA dehydrogenase: IAG43_11045, IAG43_24795, IAG43_32110, IAG43_05850, IAG43_25345.
(14) trans-Dec-2-enoyl-CoA <=> (S)-Hydroxydecanoyl-CoA. (S)-Hydroxydecanoyl-CoA <=> trans-Dec-2-enoyl-CoA + H2O (R04744, EC 4.2.1.17). Catalysed by enoyl-CoA hydratase: IAG43_13465, IAG43_02305; 3-hydroxyacyl-CoA dehydrogenase / enoyl-CoA hydratase / 3-hydroxybutyryl-CoA epimerase: IAG43_28225, IAG43_29180.
(15) (S)-Hydroxydecanoyl-CoA <=> 3-Oxodecanoyl-CoA. Reaction R04743. No gene is listed for this step.
(16) 3-Oxodecanoyl-CoA <=> Octanoyl-CoA + Acetyl-CoA. Octanoyl-CoA + Acetyl-CoA <=> CoA + 3-Oxodecanoyl-CoA (R03778, EC 2.3.1.16). Catalysed by acetyl-CoA acyltransferase: IAG43_25950.
(17) Octanoyl-CoA => trans-Oct-2-enoyl-CoA. Octanoyl-CoA + FAD <=> trans-Oct-2-enoyl-CoA + FADH2 (R03777, EC 1.3.3.6, 1.3.8.7). Catalysed by acyl-CoA oxidase: IAG43_03415; acyl-CoA dehydrogenase: IAG43_11045, IAG43_24795, IAG43_32110, IAG43_05850, IAG43_25345.
(18) trans-Oct-2-enoyl-CoA <=> (S)-3-Hydroxyoctanoyl-CoA. (S)-3-Hydroxyoctanoyl-CoA <=> trans-Oct-2-enoyl-CoA + H2O (R04746, EC 4.2.1.17). Catalysed by enoyl-CoA hydratase: IAG43_13465, IAG43_02305; 3-hydroxyacyl-CoA dehydrogenase / enoyl-CoA hydratase / 3-hydroxybutyryl-CoA epimerase: IAG43_28225, IAG43_29180.
(19) (S)-3-Hydroxyoctanoyl-CoA <=> 3-Oxooctanoyl-CoA. (S)-3-Hydroxyoctanoyl-CoA + NAD+ <=> 3-Oxooctanoyl-CoA + NADH + H+ (R04745, EC 1.1.1.35). Catalysed by 3-hydroxyacyl-CoA dehydrogenase / enoyl-CoA hydratase / 3-hydroxybutyryl-CoA epimerase: IAG43_28225, IAG43_29180.
(20) 3-Oxooctanoyl-CoA <=> Hexanoyl-CoA + Acetyl-CoA. Hexanoyl-CoA + Acetyl-CoA <=> CoA + 3-Oxooctanoyl-CoA (R04747, EC 2.3.1.16). Catalysed by acetyl-CoA acyltransferase: IAG43_25950.
(21) Hexanoyl-CoA => trans-Hex-2-enoyl-CoA. Hexanoyl-CoA + FAD <=> trans-Hex-2-enoyl-CoA + FADH2 (R04751, EC 1.3.3.6, 1.3.8.7). Catalysed by acyl-CoA oxidase: IAG43_03415; acyl-CoA dehydrogenase: IAG43_11045, IAG43_24795, IAG43_32110, IAG43_05850, IAG43_25345.
(22) trans-Hex-2-enoyl-CoA <=> (S)-Hydroxyhexanoyl-CoA. (S)-Hydroxyhexanoyl-CoA <=> trans-Hex-2-enoyl-CoA + H2O (R04749, EC 4.2.1.17). Catalysed by enoyl-CoA hydratase: IAG43_13465, IAG43_02305; 3-hydroxyacyl-CoA dehydrogenase / enoyl-CoA hydratase / 3-hydroxybutyryl-CoA epimerase: IAG43_28225, IAG43_29180.
(23) (S)-Hydroxyhexanoyl-CoA <=> 3-Oxohexanoyl-CoA. (S)-Hydroxyhexanoyl-CoA + NAD+ <=> 3-Oxohexanoyl-CoA + NADH + H+ (R04748, EC 1.1.1.35). Catalysed by 3-hydroxyacyl-CoA dehydrogenase / enoyl-CoA hydratase / 3-hydroxybutyryl-CoA epimerase: IAG43_28225, IAG43_29180.
(24) 3-Oxohexanoyl-CoA <=> Butanoyl-CoA + Acetyl-CoA. Acetyl-CoA + Butanoyl-CoA <=> CoA + 3-Oxohexanoyl-CoA (R01177, EC 2.3.1.16, 2.3.1.9). Catalysed by acetyl-CoA C-acetyltransferase: IAG43_12455, IAG43_18235, IAG43_22035, IAG43_28220, IAG43_29175; acetyl-CoA acyltransferase: IAG43_25950.
(25) Butanoyl-CoA => Crotonoyl-CoA. Butanoyl-CoA + FAD <=> FADH2 + Crotonoyl-CoA (R01175, EC 1.3.3.6, 1.3.8.7). Catalysed by acyl-CoA oxidase: IAG43_03415; acyl-CoA dehydrogenase: IAG43_11045, IAG43_24795, IAG43_32110, IAG43_05850, IAG43_25345.
(26) Crotonoyl-CoA <=> (S)-3-Hydroxybutanoyl-CoA. (S)-3-Hydroxybutanoyl-CoA <=> Crotonoyl-CoA + H2O (R03026, EC 4.2.1.17). Catalysed by enoyl-CoA hydratase: IAG43_13465, IAG43_02305; 3-hydroxyacyl-CoA dehydrogenase / enoyl-CoA hydratase / 3-hydroxybutyryl-CoA epimerase: IAG43_28225, IAG43_29180.
(27) (S)-3-Hydroxybutanoyl-CoA <=> Acetoacetyl-CoA. (S)-3-Hydroxybutanoyl-CoA + NAD+ <=> Acetoacetyl-CoA + NADH + H+ (R01975, EC 1.1.1.35). Catalysed by 3-hydroxyacyl-CoA dehydrogenase / enoyl-CoA hydratase / 3-hydroxybutyryl-CoA epimerase: IAG43_28225, IAG43_29180.
(28) Acetoacetyl-CoA <=> Acetyl-CoA. 2 Acetyl-CoA <=> CoA + Acetoacetyl-CoA (R00238, EC 2.3.1.16, 2.3.1.9). Catalysed by acetyl-CoA C-acetyltransferase: IAG43_12455, IAG43_18235, IAG43_22035, IAG43_28220, IAG43_29175; acetyl-CoA acyltransferase: IAG43_25950.

## Further reactions
  Hexadecanoic acid <=> Palmitoyl-CoA. ATP + Hexadecanoic acid + CoA <=> AMP + Palmitoyl-CoA + Diphosphate (R01280, EC 6.2.1.3). Catalysed by long-chain-fatty-acid---CoA ligase: IAG43_18240, IAG43_27470, IAG43_29185, IAG43_32195, IAG43_01985, IAG43_05870, IAG43_08050, IAG43_10055.
  (S)-3-Hydroxybutanoyl-CoA <=> (R)-3-Hydroxybutanoyl-CoA (R03276, EC 5.1.2.3). Catalysed by 3-hydroxyacyl-CoA dehydrogenase / enoyl-CoA hydratase / 3-hydroxybutyryl-CoA epimerase: IAG43_28225, IAG43_29180.
  Glutaryl-CoA => Crotonoyl-CoA. Glutaryl-CoA + FAD <=> FADH2 + Crotonoyl-CoA + CO2 (R02487, EC 1.3.8.6). Catalysed by glutaryl-CoA dehydrogenase: IAG43_06225.
  cis,cis-3,6-Dodecadienoyl-CoA <=> trans,cis-Lauro-2,6-dienoyl-CoA (R04756, EC 5.3.3.8). Catalysed by Delta3-Delta2-enoyl-CoA isomerase: IAG43_01705.
  Primary alcohol <=> Aldehyde. Primary alcohol + NAD+ <=> Aldehyde + NADH + H+ (R00623, EC 1.1.1.1). Catalysed by S-(hydroxymethyl)glutathione dehydrogenase / alcohol dehydrogenase: IAG43_05990; alcohol dehydrogenase, propanol-preferring: IAG43_31670.
  Aldehyde <=> Fatty acid. Aldehyde + NAD+ + H2O <=> Fatty acid + NADH + H+ (R00631, EC 1.2.1.3). Catalysed by aldehyde dehydrogenase (NAD+): IAG43_17465, IAG43_19815, IAG43_05995.
  Oxidized rubredoxin => Reduced rubredoxin. 2 Reduced rubredoxin + NAD+ + H+ <=> 2 Oxidized rubredoxin + NADH (R02000, EC 1.18.1.3). Catalysed by 3-phenylpropionate/trans-cinnamate dioxygenase ferredoxin reductase component: IAG43_07920, IAG43_09750.

Name of this pathway: Fatty acid degradation - Streptomyces genisteinicus
KEGG pathway sgj00071
Class: Metabolism > Lipid metabolism

## Modules complete in this genome
  beta-Oxidation, acyl-CoA synthesis (M00086)
  beta-Oxidation (M00087)
